Coenzyme A biosynthesis in Vagococcus vulneris

Class: Cofactor biosynthesis. Proteins placed by automatic annotation (unreviewed entries).

Sub-pathway: CoA from (R)-pantothenate
Step 1 of 5: pantothenate kinase (EC 2.7.1.33). Genes: coaA (CBF37_03665, A0A430A0L9)
  (R)-pantothenate + ATP = (R)-4'-phosphopantothenate + ADP + H(+) [RHEA:16373]
Step 4 of 5: pantetheine-phosphate adenylyltransferase (EC 2.7.7.3). Genes: coaD (CBF37_02265, A0A430A158)
  (R)-4'-phosphopantetheine + ATP + H(+) = 3'-dephospho-CoA + diphosphate [RHEA:19801]
Step 5 of 5: dephospho-CoA kinase (EC 2.7.1.24). Genes: coaE (CBF37_00520, A0A430A293)
  3'-dephospho-CoA + ATP = ADP + CoA + H(+) [RHEA:18245]
